Protein modification > glycosylation > O-linked glycosylation > serine/threonine O-linked glycosylation
Aegilops tauschii, MapMan bin assignment (PLAZA 5.0)

Identifier: 18.1.2.2
Parent bin: Protein modification > glycosylation > O-linked glycosylation
Child terms with annotated genes: Protein modification > glycosylation > O-linked glycosylation > serine/threonine O-linked glycosylation > O-fucosyltransferase (SPY) (1); Protein modification > glycosylation > O-linked glycosylation > serine/threonine O-linked glycosylation > N-acetylglucosamine transferase (SEC) (1); Protein modification > glycosylation > O-linked glycosylation > serine/threonine O-linked glycosylation > O-fucosyltransferase (OFT1) (1)

Protein modification > glycosylation > O-linked glycosylation > serine/threonine O-linked glycosylation > O-fucosyltransferase (SPY) (1):
AET6Gv20279400

Protein modification > glycosylation > O-linked glycosylation > serine/threonine O-linked glycosylation > N-acetylglucosamine transferase (SEC) (1):
AET2Gv20624100

Protein modification > glycosylation > O-linked glycosylation > serine/threonine O-linked glycosylation > O-fucosyltransferase (OFT1) (1):
AET7Gv20252100
